CMP-3-deoxy-D-manno-octulosonate biosynthesis in Luteimonas granuli

Class: Nucleotide-sugar biosynthesis. Proteins placed by automatic annotation (unreviewed entries).

Sub-pathway: CMP-3-deoxy-D-manno-octulosonate from 3-deoxy-D-manno-octulosonate and CTP
Step 1 of 1: 3-deoxy-manno-octulosonate cytidylyltransferase (EC 2.7.7.38). Genes: kdsB (FPZ22_02210, A0A518N1R2)
  3-deoxy-alpha-D-manno-oct-2-ulosonate + CTP = CMP-3-deoxy-beta-D-manno-octulosonate + diphosphate [RHEA:23448]
